Organism: Alicyclobacillus hesperidum. Proteins placed by automatic annotation (unreviewed entries).

Sub-pathway: D-glyceraldehyde 3-phosphate and acetaldehyde from 2-deoxy-alpha-D-ribose 1-phosphate
Step 2 of 2: deoxyribose-phosphate aldolase (EC 4.1.2.4). Genes: deoC (SAMN04489725_107106, A0A1H2UAT0)
  2-deoxy-D-ribose 5-phosphate = D-glyceraldehyde 3-phosphate + acetaldehyde [RHEA:12821]

Pathway: 2-deoxy-D-ribose 1-phosphate degradation (carbohydrate degradation) in Alicyclobacillus hesperidum.
